One subsystem of AGORA2 Micrococcus luteus NDB3Y10, a genome-scale metabolic model of Micrococcus luteus NDB3Y10, version 2.01: 6 reactions and 6 genes.
Reactions are grouped by the subsystem they have in other AGORA2 strains.

1. D-Fructose 1-Phosphate D-Glyceraldehyde-3-Phosphate-Lyase, EC 4.1.2.13
   D-Fructose 1-phosphate <-> Dihydroxyacetone phosphate + D-Glyceraldehyde  (cytoplasm)
   Genes: Micrococcus_luteus_NDB3Y10__.RAST.CDS.248

2. Hexokinase (D-Mannose:ATP), EC 2.7.1.1, 2.7.1.7
   ATP + D-Mannose -> ADP + H+ + D-Mannose 6-phosphate  (cytoplasm)

3. Mannose-6-Phosphate Isomerase, EC 5.3.1.8
   D-Mannose 6-phosphate <-> D-Fructose 6-phosphate  (cytoplasm)
   Genes: Micrococcus_luteus_NDB3Y10__.RAST.CDS.2320

4. Phosphomannomutase, EC 5.4.2.8
   D-Mannose 1-phosphate <-> D-Mannose 6-phosphate  (cytoplasm)
   Genes: Micrococcus_luteus_NDB3Y10__.RAST.CDS.493 or Micrococcus_luteus_NDB3Y10__.RAST.CDS.1937

5. Hexokinase (D-Fructose:ATP), EC 2.7.1.1, 2.7.1.4
   ATP + D-Fructose -> ADP + D-Fructose 6-phosphate + H+  (cytoplasm)
   Genes: Micrococcus_luteus_NDB3Y10__.RAST.CDS.146

6. Mannose-1-Phosphate Guanylyltransferase (GDP), EC 2.7.7.22
   GDP + H+ + D-Mannose 1-phosphate -> GDP-alpha-D-mannose(2-) + phosphate  (cytoplasm)
   Genes: Micrococcus_luteus_NDB3Y10__.RAST.CDS.1823

Genes: Micrococcus_luteus_NDB3Y10__.RAST.CDS.248, Micrococcus_luteus_NDB3Y10__.RAST.CDS.146, Micrococcus_luteus_NDB3Y10__.RAST.CDS.1823, Micrococcus_luteus_NDB3Y10__.RAST.CDS.2320, Micrococcus_luteus_NDB3Y10__.RAST.CDS.493, Micrococcus_luteus_NDB3Y10__.RAST.CDS.1937

Subsystem: Fructose and mannose metabolism